Coenzyme F0 biosynthesis in Atlanticothrix silvestris CENA357

Class: Cofactor biosynthesis. Proteins placed by automatic annotation (unreviewed entries).

Member: 5-amino-6-(D-ribitylamino)uracil--L-tyrosine 4-hydroxyphenyl transferase (EC 2.5.1.147). Genes: cofH (I8751_18610, A0A8J7HKI3)
  5-amino-6-(D-ribitylamino)uracil + L-tyrosine + S-adenosyl-L-methionine = 5-amino-5-(4-hydroxybenzyl)-6-(D-ribitylimino)-5,6-dihydrouracil + 2-iminoacetate + 5'-deoxyadenosine + L-methionine + H(+) [RHEA:55200]
Member: 7,8-didemethyl-8-hydroxy-5-deazariboflavin synthase (EC 4.3.1.32). Genes: cofG (I8751_12555, A0A8J7HDH2)
  5-amino-5-(4-hydroxybenzyl)-6-(D-ribitylimino)-5,6-dihydrouracil + S-adenosyl-L-methionine = 7,8-didemethyl-8-hydroxy-5-deazariboflavin + 5'-deoxyadenosine + L-methionine + NH4(+) + H(+) [RHEA:55204]
